Glutathione metabolism in Pelagibacterium lacus

Class: Sulfur metabolism. Proteins placed by automatic annotation (unreviewed entries).

Member: glutathione gamma-glutamate hydrolase (EC 3.4.19.13); gamma-glutamyltransferase (EC 2.3.2.2). Genes: ggt (DVH29_12230, A0A369W0T1)
  an S-substituted glutathione + H2O = an S-substituted L-cysteinylglycine + L-glutamate [RHEA:59468]
  an N-terminal (5-L-glutamyl)-[peptide] + an alpha-amino acid = 5-L-glutamyl amino acid + an N-terminal L-alpha-aminoacyl-[peptide] [RHEA:23904]
  glutathione + H2O = L-cysteinylglycine + L-glutamate [RHEA:28807]
